Homologous recombination - Mycoplasma anserisalpingitidis
KEGG pathway mans03440
Organism: Mycoplasma anserisalpingitidis (Prokaryotes > Bacteria > Mycoplasmatota > Mycoplasma)
Genes are placed on KEGG's reference pathway by orthology. The organism may not use every step.
Only part of this genome's gene assignments is listed here.
Class: Genetic Information Processing > Replication and repair

[Genes]
dnaB (FRW55_00945): replicative DNA helicase [K02314; EC 5.6.2.3]
dnaG (FRW55_02305): DNA primase [K02316; EC 2.7.7.101]
dnaE (FRW55_01855): DNA polymerase III subunit alpha [K02337; EC 2.7.7.7]
dnaN (FRW55_03475): DNA polymerase III subunit beta [K02338; EC 2.7.7.7]
FRW55_03285: hypothetical protein [K02341; EC 2.7.7.7]
dnaX (FRW55_03305): DNA polymerase III subunit gamma/tau [K02343; EC 2.7.7.7]
ruvA (FRW55_00050): holliday junction DNA helicase RuvA [K03550]
ruvB (FRW55_00045): holliday junction DNA helicase RuvB [K03551; EC 5.6.2.4]
recA (FRW55_03920): recombination protein RecA [K03553]
FRW55_00960: AAA family ATPase [K03657; EC 5.6.2.4]
recU (FRW55_00435): recombination protein U [K03700]
recR (FRW55_03295): recombination protein RecR [K06187]
FRW55_01875: hypothetical protein [K11144]
